Pathway: Fatty acid biosynthesis - Hydrogenophaga taeniospiralis
KEGG pathway htn00061
Organism: Hydrogenophaga taeniospiralis (Prokaryotes > Bacteria > Betaproteobacteria > Hydrogenophaga)
Derived from the reference map by orthology, which does not show that the pathway is active here.
Class: Metabolism > Lipid metabolism

Fatty acid biosynthesis, elongation (module M00083, complete in this genome)
1) Acetyl-[acyl-carrier protein] + Malonyl-[acyl-carrier protein] => Acetoacetyl-[acp]. Acetyl-[acyl-carrier protein] + Malonyl-[acyl-carrier protein] <=> Acetoacetyl-[acp] + CO2 + Acyl-carrier protein (R04355, EC 2.3.1.179, 2.3.1.41). Catalysed by 3-oxoacyl-[acyl-carrier-protein] synthase I: KI616_10420; 3-oxoacyl-[acyl-carrier-protein] synthase II: KI616_10375, fabF (KI616_19990).
2) Acetoacetyl-[acp] <=> (3R)-3-Hydroxybutanoyl-[acyl-carrier protein]. (3R)-3-Hydroxybutanoyl-[acyl-carrier protein] + NADP+ <=> Acetoacetyl-[acp] + NADPH + H+ (R04533, EC 1.1.1.100). Catalysed by 3-oxoacyl-[acyl-carrier protein] reductase: KI616_00355, fabG (KI616_10180), fabG (KI616_10435), KI616_13905, fabG (KI616_20000), KI616_21720, KI616_22420.
3) (3R)-3-Hydroxybutanoyl-[acyl-carrier protein] <=> But-2-enoyl-[acyl-carrier protein]. (3R)-3-Hydroxybutanoyl-[acyl-carrier protein] <=> But-2-enoyl-[acyl-carrier protein] + H2O (R04428, EC 4.2.1.59). Catalysed by 3-hydroxyacyl-[acyl-carrier-protein] dehydratase: fabZ (KI616_11335).
4) But-2-enoyl-[acyl-carrier protein] <=> Butyryl-[acp]. Butyryl-[acp] + NAD+ <=> But-2-enoyl-[acyl-carrier protein] + NADH + H+ (R04429, EC 1.3.1.9). Catalysed by enoyl-[acyl-carrier protein] reductase I: fabI (KI616_12890). Alternatively: Butyryl-[acp] + NADP+ <=> But-2-enoyl-[acyl-carrier protein] + NADPH + H+ (R04430, EC 1.3.1.10). Catalysed by enoyl-[acyl-carrier protein] reductase I: fabI.
5) Butyryl-[acp] + Malonyl-[acyl-carrier protein] => 3-Oxohexanoyl-[acp]. Butyryl-[acp] + Malonyl-[acyl-carrier protein] <=> 3-Oxohexanoyl-[acp] + CO2 + Acyl-carrier protein (R04952, EC 2.3.1.179, 2.3.1.41). Catalysed by 3-oxoacyl-[acyl-carrier-protein] synthase I: KI616_10420; 3-oxoacyl-[acyl-carrier-protein] synthase II: KI616_10375, fabF.
6) 3-Oxohexanoyl-[acp] <=> (3R)-3-Hydroxyhexanoyl-[acyl-carrier protein]. (3R)-3-Hydroxyhexanoyl-[acyl-carrier protein] + NADP+ <=> 3-Oxohexanoyl-[acp] + NADPH + H+ (R04953, EC 1.1.1.100). Catalysed by 3-oxoacyl-[acyl-carrier protein] reductase: KI616_00355, fabG, KI616_13905, KI616_21720, KI616_22420.
7) (3R)-3-Hydroxyhexanoyl-[acyl-carrier protein] <=> trans-Hex-2-enoyl-[acp]. (3R)-3-Hydroxyhexanoyl-[acyl-carrier protein] <=> trans-Hex-2-enoyl-[acp] + H2O (R04954, EC 4.2.1.59). Catalysed by 3-hydroxyacyl-[acyl-carrier-protein] dehydratase: fabZ.
8) trans-Hex-2-enoyl-[acp] <=> Hexanoyl-[acp]. Hexanoyl-[acp] + NAD+ <=> trans-Hex-2-enoyl-[acp] + NADH + H+ (R04955, EC 1.3.1.9). Catalysed by enoyl-[acyl-carrier protein] reductase I: fabI. Alternatively: Hexanoyl-[acp] + NADP+ <=> trans-Hex-2-enoyl-[acp] + NADPH + H+ (R04956, EC 1.3.1.10). Catalysed by enoyl-[acyl-carrier protein] reductase I: fabI.
9) Hexanoyl-[acp] + Malonyl-[acyl-carrier protein] => 3-Oxooctanoyl-[acp]. Hexanoyl-[acp] + Malonyl-[acyl-carrier protein] <=> 3-Oxooctanoyl-[acp] + CO2 + Acyl-carrier protein (R04957, EC 2.3.1.179, 2.3.1.41). Catalysed by 3-oxoacyl-[acyl-carrier-protein] synthase I: KI616_10420; 3-oxoacyl-[acyl-carrier-protein] synthase II: KI616_10375, fabF.
10) 3-Oxooctanoyl-[acp] <=> (3R)-3-Hydroxyoctanoyl-[acyl-carrier protein]. (3R)-3-Hydroxyoctanoyl-[acyl-carrier protein] + NADP+ <=> 3-Oxooctanoyl-[acp] + NADPH + H+ (R04536, EC 1.1.1.100). Catalysed by 3-oxoacyl-[acyl-carrier protein] reductase: KI616_00355, fabG, KI616_13905, KI616_21720, KI616_22420.
11) (3R)-3-Hydroxyoctanoyl-[acyl-carrier protein] <=> trans-Oct-2-enoyl-[acp]. (3R)-3-Hydroxyoctanoyl-[acyl-carrier protein] <=> trans-Oct-2-enoyl-[acp] + H2O (R04537, EC 4.2.1.59). Catalysed by 3-hydroxyacyl-[acyl-carrier-protein] dehydratase: fabZ.
12) trans-Oct-2-enoyl-[acp] <=> Octanoyl-[acp]. Octanoyl-[acp] + NAD+ <=> trans-Oct-2-enoyl-[acp] + NADH + H+ (R04958, EC 1.3.1.9). Catalysed by enoyl-[acyl-carrier protein] reductase I: fabI. Alternatively: Octanoyl-[acp] + NADP+ <=> trans-Oct-2-enoyl-[acp] + NADPH + H+ (R04959, EC 1.3.1.10). Catalysed by enoyl-[acyl-carrier protein] reductase I: fabI.
13) Octanoyl-[acp] + Malonyl-[acyl-carrier protein] => 3-Oxodecanoyl-[acp]. Octanoyl-[acp] + Malonyl-[acyl-carrier protein] <=> 3-Oxodecanoyl-[acp] + CO2 + Acyl-carrier protein (R04960, EC 2.3.1.179, 2.3.1.41). Catalysed by 3-oxoacyl-[acyl-carrier-protein] synthase I: KI616_10420; 3-oxoacyl-[acyl-carrier-protein] synthase II: KI616_10375, fabF.
14) 3-Oxodecanoyl-[acp] <=> (3R)-3-Hydroxydecanoyl-[acyl-carrier protein]. (3R)-3-Hydroxydecanoyl-[acyl-carrier protein] + NADP+ <=> 3-Oxodecanoyl-[acp] + NADPH (R04534, EC 1.1.1.100). Catalysed by 3-oxoacyl-[acyl-carrier protein] reductase: KI616_00355, fabG, KI616_13905, KI616_21720, KI616_22420.
15) (3R)-3-Hydroxydecanoyl-[acyl-carrier protein] <=> trans-Dec-2-enoyl-[acp]. (3R)-3-Hydroxydecanoyl-[acyl-carrier protein] <=> trans-Dec-2-enoyl-[acp] + H2O (R04535, EC 4.2.1.59). Catalysed by 3-hydroxyacyl-[acyl-carrier-protein] dehydratase: fabZ.
16) trans-Dec-2-enoyl-[acp] <=> Decanoyl-[acp]. Decanoyl-[acp] + NAD+ <=> trans-Dec-2-enoyl-[acp] + NADH + H+ (R04961, EC 1.3.1.9). Catalysed by enoyl-[acyl-carrier protein] reductase I: fabI. Alternatively: Decanoyl-[acp] + NADP+ <=> trans-Dec-2-enoyl-[acp] + NADPH + H+ (R04962, EC 1.3.1.10). Catalysed by enoyl-[acyl-carrier protein] reductase I: fabI.
17) Decanoyl-[acp] + Malonyl-[acyl-carrier protein] => 3-Oxododecanoyl-[acp]. Decanoyl-[acp] + Malonyl-[acyl-carrier protein] <=> 3-Oxododecanoyl-[acp] + CO2 + Acyl-carrier protein (R04963, EC 2.3.1.179, 2.3.1.41). Catalysed by 3-oxoacyl-[acyl-carrier-protein] synthase I: KI616_10420; 3-oxoacyl-[acyl-carrier-protein] synthase II: KI616_10375, fabF.
18) 3-Oxododecanoyl-[acp] <=> (3R)-3-Hydroxydodecanoyl-[acyl-carrier protein]. (3R)-3-Hydroxydodecanoyl-[acyl-carrier protein] + NADP+ <=> 3-Oxododecanoyl-[acp] + NADPH + H+ (R04964, EC 1.1.1.100). Catalysed by 3-oxoacyl-[acyl-carrier protein] reductase: KI616_00355, fabG, KI616_13905, KI616_21720, KI616_22420.
19) (3R)-3-Hydroxydodecanoyl-[acyl-carrier protein] <=> trans-Dodec-2-enoyl-[acp]. (3R)-3-Hydroxydodecanoyl-[acyl-carrier protein] <=> trans-Dodec-2-enoyl-[acp] + H2O (R04965, EC 4.2.1.59). Catalysed by 3-hydroxyacyl-[acyl-carrier-protein] dehydratase: fabZ.
20) trans-Dodec-2-enoyl-[acp] <=> Dodecanoyl-[acyl-carrier protein]. Dodecanoyl-[acyl-carrier protein] + NAD+ <=> trans-Dodec-2-enoyl-[acp] + NADH + H+ (R04724, EC 1.3.1.9). Catalysed by enoyl-[acyl-carrier protein] reductase I: fabI. Alternatively: Dodecanoyl-[acyl-carrier protein] + NADP+ <=> trans-Dodec-2-enoyl-[acp] + NADPH + H+ (R04725, EC 1.3.1.10). Catalysed by enoyl-[acyl-carrier protein] reductase I: fabI.
21) Dodecanoyl-[acyl-carrier protein] + Malonyl-[acyl-carrier protein] => 3-Oxotetradecanoyl-[acp]. Dodecanoyl-[acyl-carrier protein] + Malonyl-[acyl-carrier protein] <=> 3-Oxotetradecanoyl-[acp] + CO2 + Acyl-carrier protein (R04726, EC 2.3.1.179, 2.3.1.41). Catalysed by 3-oxoacyl-[acyl-carrier-protein] synthase I: KI616_10420; 3-oxoacyl-[acyl-carrier-protein] synthase II: KI616_10375, fabF.
22) 3-Oxotetradecanoyl-[acp] <=> (3R)-3-Hydroxytetradecanoyl-[acyl-carrier protein]. (3R)-3-Hydroxytetradecanoyl-[acyl-carrier protein] + NADP+ <=> 3-Oxotetradecanoyl-[acp] + NADPH + H+ (R04566, EC 1.1.1.100). Catalysed by 3-oxoacyl-[acyl-carrier protein] reductase: KI616_00355, fabG, KI616_13905, KI616_21720, KI616_22420.
23) (3R)-3-Hydroxytetradecanoyl-[acyl-carrier protein] <=> trans-Tetradec-2-enoyl-[acp]. (3R)-3-Hydroxytetradecanoyl-[acyl-carrier protein] <=> trans-Tetradec-2-enoyl-[acp] + H2O (R04568, EC 4.2.1.59). Catalysed by 3-hydroxyacyl-[acyl-carrier-protein] dehydratase: fabZ.
24) trans-Tetradec-2-enoyl-[acp] <=> Tetradecanoyl-[acp]. Tetradecanoyl-[acp] + NAD+ <=> trans-Tetradec-2-enoyl-[acp] + NADH + H+ (R04966, EC 1.3.1.9). Catalysed by enoyl-[acyl-carrier protein] reductase I: fabI. Alternatively: Tetradecanoyl-[acp] + NADP+ <=> trans-Tetradec-2-enoyl-[acp] + NADPH + H+ (R04967, EC 1.3.1.10). Catalysed by enoyl-[acyl-carrier protein] reductase I: fabI.
25) Tetradecanoyl-[acp] + Malonyl-[acyl-carrier protein] => 3-Oxohexadecanoyl-[acp]. Tetradecanoyl-[acp] + Malonyl-[acyl-carrier protein] <=> 3-Oxohexadecanoyl-[acp] + CO2 + Acyl-carrier protein (R04968, EC 2.3.1.179, 2.3.1.41). Catalysed by 3-oxoacyl-[acyl-carrier-protein] synthase I: KI616_10420; 3-oxoacyl-[acyl-carrier-protein] synthase II: KI616_10375, fabF.
26) 3-Oxohexadecanoyl-[acp] <=> (3R)-3-Hydroxypalmitoyl-[acyl-carrier protein]. (3R)-3-Hydroxypalmitoyl-[acyl-carrier protein] + NADP+ <=> 3-Oxohexadecanoyl-[acp] + NADPH + H+ (R04543, EC 1.1.1.100). Catalysed by 3-oxoacyl-[acyl-carrier protein] reductase: KI616_00355, fabG, KI616_13905, KI616_21720, KI616_22420.
27) (3R)-3-Hydroxypalmitoyl-[acyl-carrier protein] <=> trans-Hexadec-2-enoyl-[acp]. (3R)-3-Hydroxypalmitoyl-[acyl-carrier protein] <=> trans-Hexadec-2-enoyl-[acp] + H2O (R04544, EC 4.2.1.59). Catalysed by 3-hydroxyacyl-[acyl-carrier-protein] dehydratase: fabZ.
28) trans-Hexadec-2-enoyl-[acp] <=> Hexadecanoyl-[acp]. Hexadecanoyl-[acp] + NAD+ <=> trans-Hexadec-2-enoyl-[acp] + NADH + H+ (R04969, EC 1.3.1.9). Catalysed by enoyl-[acyl-carrier protein] reductase I: fabI. Alternatively: Hexadecanoyl-[acp] + NADP+ <=> trans-Hexadec-2-enoyl-[acp] + NADPH + H+ (R04970, EC 1.3.1.10). Catalysed by enoyl-[acyl-carrier protein] reductase I: fabI.

Fatty acid biosynthesis, initiation (module M00082, complete in this genome)
1) Acetyl-CoA <=> Malonyl-CoA. ATP + Acetyl-CoA + HCO3- <=> ADP + Orthophosphate + Malonyl-CoA (R00742, EC 6.4.1.2). Catalysed by acetyl-CoA carboxylase, biotin carboxylase subunit: accC (KI616_04460); acetyl-CoA carboxylase carboxyl transferase subunit alpha: KI616_10645; acetyl-CoA carboxylase carboxyl transferase subunit beta: accD (KI616_19910); acetyl-CoA carboxylase biotin carboxyl carrier protein: KI616_04455, KI616_24630.
2) Malonyl-CoA => Malonyl-[acyl-carrier protein]. Malonyl-CoA + Acyl-carrier protein <=> CoA + Malonyl-[acyl-carrier protein] (R01626, EC 2.3.1.39). Catalysed by [acyl-carrier-protein] S-malonyltransferase: fabD (KI616_20005).
3) From the substrate of step 1: Acetyl-CoA => Acetyl-[acyl-carrier protein]. Reaction R01624. No gene is listed for this step.
4) Acetyl-[acyl-carrier protein] + Malonyl-[acyl-carrier protein] => Acetoacetyl-[acp]. Reaction R04355 (KI616_10420, KI616_10375, fabF), as in step 1 of module M00083.
* Alternative to steps 3-4: Acetyl-CoA + Malonyl-[acyl-carrier protein] => Acetoacetyl-[acp]. Acetyl-CoA + Malonyl-[acyl-carrier protein] <=> Acetoacetyl-[acp] + CoA + CO2 (R10707, EC 2.3.1.180). Catalysed by 3-oxoacyl-[acyl-carrier-protein] synthase III: KI616_20010.

Further reactions
* Hexadecanoic acid => Palmitoyl-CoA. ATP + Hexadecanoic acid + CoA <=> AMP + Palmitoyl-CoA + Diphosphate (R01280, EC 6.2.1.3). Catalysed by long-chain-fatty-acid---CoA ligase: KI616_03725, KI616_21310, KI616_21620, KI616_22580, KI616_23235, KI616_23905, KI616_24835.
* Acyl-[acyl-carrier protein] + Malonyl-[acyl-carrier protein] => 3-Oxoacyl-[acyl-carrier protein]. Acyl-[acyl-carrier protein] + Malonyl-[acyl-carrier protein] <=> 3-Oxoacyl-[acyl-carrier protein] + CO2 + Acyl-carrier protein (R02768, EC 2.3.1.179, 2.3.1.41). Catalysed by 3-oxoacyl-[acyl-carrier-protein] synthase I: KI616_10420; 3-oxoacyl-[acyl-carrier-protein] synthase II: KI616_10375, fabF.
* 3-Oxoacyl-[acyl-carrier protein] <=> (3R)-3-Hydroxyacyl-[acyl-carrier protein]. (3R)-3-Hydroxyacyl-[acyl-carrier protein] + NADP+ <=> 3-Oxoacyl-[acyl-carrier protein] + NADPH + H+ (R02767, EC 1.1.1.100). Catalysed by 3-oxoacyl-[acyl-carrier protein] reductase: KI616_00355, fabG, KI616_13905, KI616_21720, KI616_22420.
* (3R)-3-Hydroxyacyl-[acyl-carrier protein] <=> trans-2,3-Dehydroacyl-[acyl-carrier protein]. (3R)-3-Hydroxyacyl-[acyl-carrier protein] <=> trans-2,3-Dehydroacyl-[acyl-carrier protein] + H2O (R10208, EC 4.2.1.59). Catalysed by 3-hydroxyacyl-[acyl-carrier-protein] dehydratase: fabZ.
* trans-2,3-Dehydroacyl-[acyl-carrier protein] <=> Acyl-[acyl-carrier protein]. Acyl-[acyl-carrier protein] + NAD+ <=> trans-2,3-Dehydroacyl-[acyl-carrier protein] + NADH + H+ (R01403, EC 1.3.1.9). Catalysed by enoyl-[acyl-carrier protein] reductase I: fabI.
* trans-2,3-Dehydroacyl-[acyl-carrier protein] <=> Acyl-[acyl-carrier protein]. Acyl-[acyl-carrier protein] + NADP+ <=> trans-2,3-Dehydroacyl-[acyl-carrier protein] + NADPH + H+ (R01404, EC 1.3.1.10). Catalysed by enoyl-[acyl-carrier protein] reductase I: fabI.
* Hexadecanoyl-[acp] + Malonyl-[acyl-carrier protein] => 3-Oxostearoyl-[acp]. Hexadecanoyl-[acp] + Malonyl-[acyl-carrier protein] <=> 3-Oxostearoyl-[acp] + Acyl-carrier protein + CO2 (R07762, EC 2.3.1.179, 2.3.1.41). Catalysed by 3-oxoacyl-[acyl-carrier-protein] synthase I: KI616_10420; 3-oxoacyl-[acyl-carrier-protein] synthase II: KI616_10375, fabF.
* 3-Oxostearoyl-[acp] <=> (3R)-3-Hydroxyoctadecanoyl-[acyl-carrier protein]. 3-Oxostearoyl-[acp] + NADPH + H+ <=> (3R)-3-Hydroxyoctadecanoyl-[acyl-carrier protein] + NADP+ (R07763, EC 1.1.1.100). Catalysed by 3-oxoacyl-[acyl-carrier protein] reductase: KI616_00355, fabG, KI616_13905, KI616_21720, KI616_22420.
* (3R)-3-Hydroxyoctadecanoyl-[acyl-carrier protein] <=> (2E)-Octadecenoyl-[acp]. (3R)-3-Hydroxyoctadecanoyl-[acyl-carrier protein] <=> (2E)-Octadecenoyl-[acp] + H2O (R07764, EC 2.3.1.-, 4.2.1.-). Catalysed by 3-hydroxyacyl-[acyl-carrier-protein] dehydratase: fabZ.
* (2E)-Octadecenoyl-[acp] <=> Octadecanoyl-[acyl-carrier protein]. (2E)-Octadecenoyl-[acp] + NADH + H+ <=> Octadecanoyl-[acyl-carrier protein] + NAD+ (R07765, EC 1.3.1.9). Catalysed by enoyl-[acyl-carrier protein] reductase I: fabI.
* Long-chain fatty acid => Long-chain acyl-CoA. ATP + Long-chain fatty acid + CoA <=> AMP + Diphosphate + Long-chain acyl-CoA (R00390, EC 6.2.1.3). Catalysed by long-chain-fatty-acid---CoA ligase: KI616_03725, KI616_21310, KI616_21620, KI616_22580, KI616_23235, KI616_23905, KI616_24835.

Other genes on the map
* KI616_10370: acyl carrier protein [K02078]
* KI616_10380: acyl carrier protein [K02078]
* KI616_14235: acyl carrier protein [K02078]
* acpP (KI616_19995): acyl carrier protein [K02078]

Modules complete in this genome
* beta-Oxidation, acyl-CoA synthesis (M00086)
* Fatty acid biosynthesis, initiation (M00082)
* Fatty acid biosynthesis, elongation (M00083)
